# Actinobacillus pleuropneumoniae APL2210213E

Carbohydrate-active enzymes of this genome, by CAZy family (locus or protein name [GenBank protein]).
Taxonomy ID: 715
Lineage: cellular organisms; Bacteria; Pseudomonadati; Pseudomonadota; Gammaproteobacteria; Pasteurellales; Pasteurellaceae; Actinobacillus
Glycoside Hydrolases (GH) in 15 proteins; GlycosylTransferases (GT) in 41 proteins; Carbohydrate Esterases (CE) in 3 proteins; Carbohydrate-Binding Modules (CBM) in 7 proteins

GH2
  ACIUM8_05460 [XKI91579.1]
GH3
  ACIUM8_06070 (NagZ) [XKI91693.1]
GH20
  ACIUM8_05990 [XKI91678.1]
GH23
  ACIUM8_03640 [XKI93345.1]
  ACIUM8_09770 (MltC) [XKI92363.1]
  ACIUM8_07445 (MltF) [XKI91941.1]
GH24
  ACIUM8_02795 [XKI93188.1]
GH32
  ACIUM8_11315 [XKI92648.1]
GH77
  ACIUM8_06735 (MalQ) [XKI91817.1]
GH102
  ACIUM8_04340 (MltA) [XKI93475.1]
GH103
  ACIUM8_03455 [XKI93310.1]
GH108
  ACIUM8_08700 [XKI92167.1]
GT2
  ACIUM8_07750 [XKI91995.1]
  ACIUM8_00260 (fragment) [XKI92710.1]
  ACIUM8_00265 (fragment) [XKI92711.1]
  ACIUM8_05600 [XKI91603.1]
  ACIUM8_02250 [XKI93086.1]
  ACIUM8_05605 [XKI91604.1]
  ACIUM8_07745 [XKI91994.1]
  ACIUM8_10765 (PgaC) [XKI92543.1]
  ACIUM8_07765 [XKI91998.1]
  ACIUM8_10120 [XKI92429.1]
  ACIUM8_08945 [XKI92212.1]
GT4
  ACIUM8_05395 [XKI93672.1]
  ACIUM8_05390 [XKI93671.1]
  ACIUM8_09215 [XKI92263.1]
GT4+GT4
  ACIUM8_07780 [XKI92001.1]
GT5
  ACIUM8_01880 (GlgA) [XKI93014.1]
GT9
  ACIUM8_08090 (RfaC) [XKI92063.1]
  ACIUM8_05380 [XKI93669.1]
  ACIUM8_00970 [XKI92847.1]
  ACIUM8_02260 [XKI93088.1]
  ACIUM8_08085 (WaaF) [XKI92062.1]
GT19
  ACIUM8_00035 (LpxB) [XKI92665.1]
GT25
  ACIUM8_05385 [XKI93670.1]
  ACIUM8_05615 [XKI91606.1]
GT26
  ACIUM8_08505 (WecG) [XKI92129.1]
GT28
  ACIUM8_00090 (MurG) [XKI92676.1]
GT30
  ACIUM8_06170 (WaaA) [XKI91712.1]
GT32
  ACIUM8_10465 [XKI92488.1]
GT35
  ACIUM8_01885 [XKI93015.1]
  ACIUM8_06695 (GlgP) [XKI91809.1]
GT41
  ACIUM8_09220 [XKI92264.1]
GT51
  ACIUM8_02560 (MtgA) [XKI93681.1]
  ACIUM8_10210 (MrcB) [XKI92443.1]
  ACIUM8_01015 [XKI92856.1]
GT56
  ACIUM8_08515 [XKI92131.1]
GT107+GT107
  ACIUM8_09530 [XKI92320.1]
GT119
  ACIUM8_09035 (RodA) [XKI92230.1]
  ACIUM8_00085 (FtsW) [XKI92675.1]
GT120
  ACIUM8_08510 (WzyE) [XKI92130.1]
GT121
  ACIUM8_06165 [XKI91711.1]
GT129
  ACIUM8_05610 [XKI91605.1]
CE4+GH153
  ACIUM8_10760 (PgaB) [XKI92542.1]
CE9
  ACIUM8_09860 (NagA) [XKI92377.1]
CE11
  ACIUM8_00120 (LpxC) [XKI92682.1]
CBM13
  ACIUM8_10885 [XKI92566.1]
CBM48+GH13
  ACIUM8_01865 (GlgB) [XKI93011.1]
  ACIUM8_01870 (GlgX) [XKI93012.1]
CBM50
  ACIUM8_08235 (LysM) [XKI92091.1]
  ACIUM8_10795 [XKI92549.1]
  ACIUM8_10805 (NlpD) [XKI92551.1]
  ACIUM8_06190 [XKI91716.1]